Pathway: RNA degradation - Nonlabens dokdonensis
KEGG pathway ndo03018
Organism: Nonlabens dokdonensis (Prokaryotes > Bacteria > Bacteroidota > Nonlabens)
The steps and any description are KEGG's general ones. This genome's genes are matched to them by orthology.
Class: Genetic Information Processing > Folding, sorting and degradation

Genes:
  eno (DDD_0513): enolase [K01689; EC 4.2.1.11]
  pnpA (DDD_1892): polyribonucleotide nucleotidyltransferase [K00962; EC 2.7.7.8]
  rhlE (DDD_2482): ATP-dependent RNA helicase [K11927; EC 5.6.2.7]
  DDD_2122: ATP-dependent RNA helicase, DEAD/DEAH box family [K11927; EC 5.6.2.7]
  DDD_0234: ATP-dependent RNA helicase [K11927; EC 5.6.2.7]
  rnr (DDD_1408): ribonuclease R [K12573; EC 3.1.13.1]
  DDD_2567: ATP-dependent RNA helicase [K05592; EC 5.6.2.7]
  dbpA (DDD_3046): ATP-independent RNA helicase [K05592; EC 5.6.2.7]
  DDD_2846: ATP-dependent dead/H DNA helicase [K03654; EC 5.6.2.4]
  recQ1 (DDD_1639): ATP-dependent DNA helicase [K03654; EC 5.6.2.4]
  recQ2 (DDD_2306): ATP-dependent DNA helicase [K03654; EC 5.6.2.4]
  rho (DDD_0469): transcription termination factor Rho [K03628]
  DDD_2145: HD superfamily hydrolase [K18682; EC 3.1.-.-]
  DDD_3413: 6-phosphofructokinase [K00850; EC 2.7.1.11]
  dnaK (DDD_2732): chaperone protein dnaK (Heat shock protein HSP70) [K04043]
  groL (DDD_0875): 60 kDa chaperonin [K04077; EC 5.6.1.7]
  ppk2 (DDD_3281): polyphosphate kinase [K00937; EC 2.7.4.1]
  ppk1 (DDD_2608): polyphosphate kinase [K00937; EC 2.7.4.1]
  DDD_0390: polyA polymerase [K00970; EC 2.7.7.19]
